293424.7 (emmamglass/bacterialvaginosis_interactions), a genome-scale metabolic model of uncultured Gardnerella sp.: subsystems with one or two reactions
The model file names no subsystems; reactions are grouped by the subsystem or pathway that their identifiers have in BiGG, VMH, KEGG or MetaCyc, so a group may be only a fragment of its pathway.
Identifiers like gva:HMPREF0424_0359 are KEGG genes, often of other species, which seem to stand in for this genome's matching genes.

Synthesis and degradation of ketone bodies
1. Hydroxymethylglutaryl Coa Synthase, Mitochondrial, EC 2.3.3.10, 4.1.3.5
   H2O + Acetyl-CoA + Acetoacetyl-CoA → CoA + HMG-CoA + H+  (cytosol)
   Genes: gva:HMPREF0424_0359

D-Alanine metabolism
1. ALAR, EC 5.1.1.1
   L-Alanine ⇌ D-Alanine  (cytosol)
   Genes: gvg:HMPREF0421_20911 or coa:DR71_1499
2. ALAALAr, EC 6.3.2.4
   ATP + 2 D-Alanine → Ala-Ala + ADP + Phosphate + H+  (cytosol)
   Genes: gva:HMPREF0424_1233

molybdenum cofactor biosynthesis
1. ATP:molybdopterin adenylyltransferase, EC 2.7.7.75
   Molybdopterin + ATP ⇌ 5'-O-{[({[(5aR,8R,9aR)-2-amino-4-oxo-6-sulfanyl-7-sulfido-3,5,5a,8,9a,10-hexahydro-4H-pyrano[3,2-g]pteridin-8-yl]methoxy}phosphinato)oxy]phosphinato}adenosine + PPi  (cytosol)
   Genes: bbay:A4V04_07180
2. Adenylyl-Molybdopterin:Molybdate Molybdate Transferase (Amp-Forming), EC 2.10.1.1
   Molybdate + H+ + 5'-O-{[({[(5aR,8R,9aR)-2-amino-4-oxo-6-sulfanyl-7-sulfido-3,5,5a,8,9a,10-hexahydro-4H-pyrano[3,2-g]pteridin-8-yl]methoxy}phosphinato)oxy]phosphinato}adenosine ⇌ Mo-molybdopterin + H2O + AMP  (cytosol)
   Genes: lxl:KDY119_02433 or iva:Isova_2221 or aai:AARI_04680

Chloroalkane and chloroalkene degradation
1. cis-3-Chloro-2-propene-1-ol:NAD+ oxidoreductase, EC 1.1.1.1
   cis-3-Chloro-2-propene-1-ol + NAD ⇌ cis-3-Chloroallyl aldehyde + NADH + H+  (cytosol)
   Genes: gvg:HMPREF0421_21285 or gvh:HMPREF9231_0240
2. Reduced Ferredoxin:Acetylene Oxidoreductase (Atp-Hydrolysing), EC 1.18.6.1
   Ethyne + H2O + ATP + H+ + Reducedferredoxin ⇌ Ethylene + ADP + Phosphate + Oxidizedferredoxin  (cytosol)
   Genes: ehl:EHLA_0587

Naphthalene degradation
1. Alcohol:Nad+ Oxidoreductase, EC 1.1.1.1
   (2-Naphthyl)methanol + NAD ⇌ 2-Naphthaldehyde + NADH + H+  (cytosol)
   Genes: gvg:HMPREF0421_21285 or gvh:HMPREF9231_0240
2. 1-Hydroxymethylnaphthalene:Nad+ Oxidoreductase, EC 1.1.1.1
   1-Naphthalenemethanol + NAD ⇌ 1-Naphthaldehyde + NADH + H+  (cytosol)
   Genes: gvg:HMPREF0421_21285 or gvh:HMPREF9231_0240

Butanoate metabolism
1. butanal dehydrogenase, EC 1.2.1.10, 1.2.1.57, 1.2.1.87
   Butanal + NAD + CoA ⇌ Butyryl-CoA + NADH + H+  (cytosol)
   Genes: gvg:HMPREF0421_21285 or gvh:HMPREF9231_0240
2. 4-Hydroxybutanoate:NAD+ oxidoreductase, EC 1.1.1.61, 1.2.1.16
   4-Oxobutanoate + NADH + H+ ⇌ 4-Hydroxybutanoate + NAD  (cytosol)
   Genes: gva:HMPREF0424_0561

Pentose and glucuronate interconversions
1. GALU, EC 2.7.7.9
   UTP + Glucose-1-phosphate ⇌ UDP-glucose + PPi  (cytosol)
   Genes: gvh:HMPREF9231_0746

Nitrogen metabolism
1. ATP:carbamate phosphotransferase, EC 2.7.2.2
   Carbamate + ATP ⇌ ADP + Carbamoylphosphate  (cytosol)
   Genes: gvh:HMPREF9231_0806 or gva:HMPREF0424_0918 or haxi:HAALTHF_04080n
2. reduced ferredoxin:dinitrogen oxidoreductase (ATP-hydrolysing), EC 1.18.6.1
   N2 + 16 H2O + 16 ATP + 8 Reducedferredoxin ⇌ H2 + 16 ADP + 16 Phosphate + 2 NH3 + 6 H+ + 8 Oxidizedferredoxin  (cytosol)
   Genes: ehl:EHLA_0587

Steroid hormone biosynthesis
1. Estrone 3-sulfate sulfohydrolase, EC 3.1.6.1, 3.1.6.2
   Estrone 3-sulfate + H2O → Estrone + Sulfate + H+  (cytosol)
   Genes: vir:X953_15095

superpathway of seleno-compound metabolism
1. O3-Acetyl-L-serine acetate-lyase (adding hydrogen sulfide), EC 2.5.1.47
   O-Acetyl-L-serine + Selenide ⇌ Selenocysteine + Acetate  (cytosol)
   Genes: pfla:Pflav_073950

lactose degradation II
1. 3-Ketolactose Hydrolase, EC 3.2.1.23
   3-Ketolactose + H2O ⇌ beta-D-Glucose + 3-Keto-beta-D-galactose  (cytosol)
   Genes: stv:V470_03170 or bbi:BBIF_0507 or lrs:PX52LOC_03356 or alus:STSP2_02529

base-degraded thiamine salvage
1. 4-amino-5-aminomethyl-2-methylpyrimidine aminohydrolase, EC 3.5.99.2
   NH3 + Toxopyrimidine → (4-amino-2-methylpyrimidin-5-yl)methanaminium + H2O + H+  (cytosol)
   Genes: gvh:HMPREF9231_0569

ribose phosphorylation
1. D-Ribose Pyranase, EC 5.-.-.-, 5.4.99.-, 5.4.99.62
   Ribose ⇌ beta-D-Ribofuranose  (cytosol)
   Genes: gvg:HMPREF0421_20201

Phenylpropanoid biosynthesis
1. Beta-D-Glucosyl-2-Coumarinate Glucohydrolase, EC 3.2.1.21
   beta-D-Glucosyl-2-coumarinate + H2O ⇌ 2-Coumarinate + beta-D-Glucose  (cytosol)
   Genes: now:GBF35_11770

Biotin metabolism
1. Biotin:CoA ligase (AMP-forming), EC 6.2.1.11, 6.3.4.10, 6.3.4.11
   BIOT + ATP → Biotinyl-5-AMP + PPi  (cytosol)
   Genes: gva:HMPREF0424_1201
2. Biotinyl-5'-AMP:apo-[carboxylase] ligase (AMP-forming), EC 6.3.4.10, 6.3.4.11, 6.3.4.15
   Apo-[carboxylase] + Biotinyl-5-AMP ⇌ Holo-[carboxylase] + AMP + 2 H+  (cytosol)
   Genes: gva:HMPREF0424_1201

Aminoacyl-tRNA biosynthesis
1. Glu-Trna(Gln):L-Glutamine Amido-Ligase(Adp-Forming), EC 6.3.5.7
   Glu-tRNA(Gln) + H2O + ATP + L-Glutamine ⇌ Gln-tRNA(Gln) + ADP + Phosphate + L-Glutamate + H+  (cytosol)
   Genes: gvg:HMPREF0421_20065 or gvg:HMPREF0421_20063 or gvg:HMPREF0421_20064
2. Asp-tRNA(Asn):L-glutamine amido-ligase (ADP-forming), EC 6.3.5.6
   Asn-tRNA(Asn) + ADP + Phosphate + L-Glutamate + 2 H+ ⇌ Asp-tRNA(Asn) + H2O + ATP + L-Glutamine  (cytosol)
   Genes: gvg:HMPREF0421_20065 or gvg:HMPREF0421_20063 or gvg:HMPREF0421_20064

Styrene degradation
1. Acrylamidase, EC 3.5.1.4
   Acrylamide + H2O → Acrylate + NH3  (cytosol)
   Genes: lagg:B0E33_10030

Tryptophan metabolism
1. Indole Acetamide Hydrolase, EC 3.5.1.4
   Indole-3-acetamide + H2O → Indoleacetate + NH3  (cytosol)
   Genes: lagg:B0E33_10030

Fatty acid elongation
1. Acetyl-Coa C-Acyltransferase, Putative / 3-Ketoacyl-Coa Thiolase, Putative, EC 2.3.1.16, 2.3.1.9
   Acetyl-CoA + Butyryl-CoA ⇌ 3-Oxohexanoyl-CoA + CoA  (cytosol)
   Genes: gva:HMPREF0424_0362

Ascorbate and aldarate metabolism
1. rxn07486, EC 2.7.1.69
   L-Ascorbate + Protein N-pros-phosphohistidine ⇌ L-Ascorbate 6-phosphate + Protein histidine  (cytosol)
   Genes: gva:HMPREF0424_0633

Ubiquinone and other terpenoid-quinone biosynthesis
1. Tyrosine Transaminase, EC 2.6.1.1, 2.6.1.5, 2.6.1.57
   L-Tyrosine + 2-Oxoglutarate ⇌ L-Glutamate + p-hydroxyphenylpyruvate  (cytosol)
   Genes: gva:HMPREF0424_1220
2. 3-(4-hydroxyphenyl)lactate hydro-lyase (4-coumarate-forming), EC 4.2.1.-
   (R)-3-(4-Hydroxyphenyl)lactate ⇌ H2O + 4-Coumarate  (cytosol)

cyanate degradation
1. Carbonic acid hydro-lyase, EC 4.2.1.1
   H+ + H2CO3 ⇌ H2O + CO2  (cytosol)
   Genes: gvh:HMPREF9231_0030

Glutathione metabolism
1. Cytosol Aminopeptidase, EC 3.4.11.1, 3.4.11.2, 3.4.11.23
   R-S-Cysteinylglycine + H2O ⇌ R-S-Alanine + Glycine  (cytosol)
   Genes: gvg:HMPREF0421_21190
2. L-cysteinylglycine dipeptidase, EC 3.4.11.1, 3.4.11.2, 3.4.11.23
   Cys-Gly + H2O ⇌ Glycine + L-Cysteine  (cytosol)
   Genes: gvg:HMPREF0421_21190

Glyoxylate and dicarboxylate metabolism
1. Phosphoglycolate Phosphatase, Glyoxysomal, EC 3.1.3.18
   2-Phosphoglycolate + H2O → Glycolate + Phosphate  (cytosol)
   Genes: cgy:CGLY_10085 or gvg:HMPREF0421_20820
2. Aminomethyltransferase, EC 1.4.4.2, 1.8.1.4, 2.1.2.10
   NAD + Glycine + Tetrahydrofolate ⇌ NADH + CO2 + NH3 + 5-10-Methylenetetrahydrofolate  (cytosol)

Biosynthesis of ansamycins
1. 1-deoxy-1-imino-D-erythrose 4-phosphate synthase, EC 2.2.1.1
   Aminofructose 6-phosphate + ribose-5-phosphate ⇌ Iminoerythrose 4-phosphate + Sedoheptulose7-phosphate  (cytosol)
   Genes: apv:Apar_0129

Carbon fixation in photosynthetic organisms
1. Transketolase, Putative, EC 2.2.1.1
   D-fructose-6-phosphate + Glyceraldehyde3-phosphate ⇌ D-Xylulose5-phosphate + D-Erythrose4-phosphate  (cytosol)
   Genes: apv:Apar_0129
2. Sedoheptulose 1,7-Bisphosphate D-Glyceraldehyde-3-Phosphate-Lyase, EC 4.1.2.-, 4.1.2.13
   Glycerone-phosphate + D-Erythrose4-phosphate ⇌ Sedoheptulose 1,7-bisphosphate  (cytosol)
   Genes: gvg:HMPREF0421_20056

Inositol phosphate metabolism
1. 1D-myo-Inositol 1-phosphate phosphohydrolase, EC 3.1.3.25
   Inositol 1-phosphate + H2O → L-Inositol + Phosphate  (cytosol)
   Genes: gva:HMPREF0424_0896
2. 1D-myo-Inositol 4-phosphate phosphohydrolase, EC 3.1.3.25
   Inositol 4-phosphate + H2O → Phosphate + L-Inositol  (cytosol)
   Genes: gva:HMPREF0424_0896

Sulfur metabolism
1. alkanesulfonate, reduced-FMN:oxygen oxidoreductase, EC 1.14.14.5
   Alkanesulfonate + FMNH2 + O2 ⇌ H2O + FMN + Sulfite + RCHO  (cytosol)
   Genes: pam:PANA_1376

phenazine-1-carboxylate biosynthesis
1. (2S)-2-Amino-4-Deoxychorismate:L-Glutamate Aminotransferase, EC 2.6.1.86
   L-Glutamine + Chorismate ⇌ 2-amino-2-deoxyisochorismic acid + L-Glutamate  (cytosol)
   Genes: mste:MSTE_00260

enterobacterial common antigen biosynthesis
1. Udp-N-Acetyl-D-Glucosamine:Undecaprenyl-Phosphate N-Acetyl-D-Glucosamine Phosphotransferase, EC 2.7.8.33
   UDP-N-acetylglucosamine + Undecaprenylphosphate ⇌ Undecaprenyl diphospho N-acetyl-glucosamine + UMP  (cytosol)
   Genes: gva:HMPREF0424_1083

indole-3-acetate degradation
1. Anthranilate Hydroxylase, EC 1.14.12.1
   NADH-P-OR-NOP + O2 + 3 H+ + Anthranilate ⇌ Catechol + NAD(P)+ + CO2 + NH3  (cytosol)

vanillin biosynthesis I
1. RXN-8871, EC 3.5.1.-
   4-Coumarate + H2O ⇌ p-Hydroxybenzaldehyde + Acetate  (cytosol)

nitrogen fixation I (ferredoxin)
1. NITROGENASE-RXN, EC 1.18.6.1
   8 Reduced-ferredoxins + 16 H2O + 16 ATP + N2 ⇌ 8 Oxidized-ferredoxins + 16 ADP + 16 Phosphate + 2 NH3 + 6 H+ + H2  (cytosol)

hypotaurine degradation
1. rxn42436_c, EC 2.6.1.77
   Pyruvate + Hypotaurine ⇌ 2-sulfinoacetaldehyde + L-Alanine  (cytosol)
2. rxn44232_c
   2-sulfinoacetaldehyde + H2O ⇌ Acetaldehyde + Sulfite  (cytosol)

poly(ribitol phosphate) wall teichoic acid biosynthesis I (B. subtilis)
1. Udp-N-Acetyl-D-Mannosamine:N-Acetyl-Beta-D-Glucosaminyldiphosphoundecaprenol Beta-1,4-N-Acetylmannosaminyltransferase, EC 2.4.1.187
   UDP-N-acetyl-D-mannosamine + Undecaprenyl diphospho N-acetyl-glucosamine ⇌ N-Acetyl-beta-D-mannosaminyl-1,4-N-acetyl-D- glucosaminyldiphosphoundecaprenol + UDP  (cytosol)

fructoselysine and psicoselysine degradation
1. rxn11510, EC 2.7.1.-, 2.7.1.218
   fructoselysine + ATP ⇌ Fructoselysine 6-phosphate + ADP + H+  (cytosol)

nitrate reduction I (denitrification)
1. Trans-Rxn0-239.Cp
   Nitrite [extracellular] + Nitrate [extracellular] ⇌ Nitrite [cytosol] + Nitrate [cytosol]

Carotenoid biosynthesis
1. 4,4'-Diapophytoene:Fad Oxidoreductase, EC 1.3.8.o
   3 FADH2 + 4,4'-Diaponeurosporene → Dehydrosqualene + 3 FAD  (cytosol)
2. 4,4'-Diapophytoene:Fad Oxidoreductase, EC 1.3.8.2
   Dehydrosqualene → 4,4'-Diaponeurosporene + 6 H+  (cytosol)

archaetidylserine and archaetidylethanolamine biosynthesis
1. rxn46348_c, EC 1.3.1.101
   (2S)-2,3-bis{[(3R,7R,11R)-3,7,11,15-tetramethylhexadecyl]oxy}propyl phosphate + 8 NAD(P)+ ⇌ 2,3-Bis-O-(geranylgeranyl)glycerol 1-phosphate + 8 H+ + 8 NADH-P-OR-NOP  (cytosol)
2. rxn45744_c
   16 Oxidized-ferredoxins + (2S)-2,3-bis{[(3R,7R,11R)-3,7,11,15-tetramethylhexadecyl]oxy}propyl phosphate ⇌ 16 H+ + 2,3-Bis-O-(geranylgeranyl)glycerol 1-phosphate + 16 Reduced-ferredoxins  (cytosol)

superpathway of phospholipid biosynthesis I (bacteria)
1. Acyl-Coa:Sn-Glycerol-3-Phosphate 1-O-Acyltransferase, EC 2.3.1.15
   Glycerol-3-phosphate + strcoa ⇌ 1-octadecanoyl-sn-glycerol 3-phosphate + CoA  (cytosol)

L-methionine biosynthesis IV (archaea)
1. rxn41427_c, EC 2.8.1.m
   3 H+ + H2S + L-Aspartate4-semialdehyde + 2 Reduced-ferredoxins ⇌ H2O + Homocysteine + 2 Oxidized-ferredoxins  (cytosol)

Benzoate degradation
1. 3,4-Dihydroxybenzoate Carboxy-Lyase (Catechol-Forming), EC 4.1.1.63
   Protocatechuate + H+ → CO2 + Catechol  (cytosol)

nitrogen fixation II (flavodoxin)
1. Reduced Flavodoxin:Dinitrogen Oxidoreductase (Atp-Hydrolysing), EC 1.19.6.1
   H2O + ATP + 7 H+ + N2 + 6 Reduced-flavodoxins ⇌ ADP + Phosphate + 2 NH3 + 6 Oxidized-flavodoxins  (cytosol)
2. rxn46323_c, EC 1.19.6.1
   16 H2O + 16 ATP + N2 + 4 Reduced-flavodoxins ⇌ 16 ADP + 16 Phosphate + 2 NH3 + 6 H+ + H2 + 4 Oxidized-flavodoxins  (cytosol)

pyoverdine I biosynthesis
1. RXN-11126
   2 N5-formyl-N5-hydroxy-L-ornithine + L-2,4-Diaminobutyrate + L-Glutamate + L-Lysine + L-Arginine + 2 L-Serine + L-Tyrosine + 2 L-Threonine ⇌ ferribactin + 12 H2O  (cytosol)
2. rxn42091_c
   11 ATP + L-Glutamate + L-Lysine + L-Arginine + 2 L-Serine + L-Tyrosine + 2 L-Threonine + L-2,4-Diaminobutyrate + 2 N5-formyl-N5-hydroxy-L-ornithine ⇌ H2O + 11 PPi + 11 AMP + 22 H+ + ferribactin  (cytosol)

Flavonoid biosynthesis
1. Malonyl-CoA:4-Coumaroyl-CoA malonyltransferase(cyclizing), EC 2.3.1.74
   4-Coumaroyl-CoA + 2 H+ + 3 Malonyl-CoA → Isosalipurpol + 4 CoA + 3 CO2  (cytosol)

rosmarinic acid biosynthesis I
1. (R)-Aromatic Lactate Dehydrogenase, EC 1.1.1.222, 1.1.1.237
   H+ + p-hydroxyphenylpyruvate + NADH-P-OR-NOP ⇌ (R)-3-(4-Hydroxyphenyl)lactate + NAD(P)+  (cytosol)

nitrite-dependent anaerobic methane oxidation
1. R09996
   2 NO ⇌ O2 + N2  (cytosol)

resveratrol degradation
1. RXN-11899, EC 1.13.11.-
   Resveratrol + O2 → Protocatechualdehyde + p-Hydroxybenzaldehyde  (cytosol)

L-proline biosynthesis II (from arginine)
1. L-Citrulline N5-carbamoyldihydrolase, EC 3.5.1.20
   H2O + 2 H+ + Citrulline ⇌ CO2 + NH3 + Ornithine  (cytosol)

hydrogen production I
1. bifurcating [FeFe] hydrogenase, EC 1.12.1.4
   NAD + 2 H2 + 2 Oxidized-ferredoxins ⇌ NADH + 3 H+ + 2 Reduced-ferredoxins  (cytosol)

Stilbenoid, diarylheptanoid and gingerol biosynthesis
1. Malonyl-CoA:4-coumaroyl-CoA malonyltransferase (cyclizing), EC 2.3.1.95
   3 H+ + 3 Malonyl-CoA + 4-Coumaroyl-CoA → Resveratrol + 4 CoA + 4 CO2  (cytosol)

iron reduction and absorption
1. RXN-9458.ce
   2 Fe2+ [extracellular] ⇌ 2 Fe2+ [cytosol]